Paraburkholderia_fungorum_MAG_05_testmultiplegenomes (TheMEMOLab/SalmonMicrobialGenomeAtlas_SMGA): Amino sugar and nucleotide sugar metabolism
Organism: Paraburkholderia fungorum
14 reactions and 14 genes.
The model file names no subsystems; reactions are grouped by the subsystem or pathway that their identifiers have in BiGG, VMH, KEGG or MetaCyc, so a group may be only a fragment of its pathway.

reaction | equation | compartment | EC | gene rule | PMID
chitobiose N acetylglucosaminohydrolase | H2O + N,N'-diacetylchitobiose => 2 N-Acetyl-D-glucosamine | cytosol | 3.2.1.52 | Paraburkholderia_fungorum_MAG_05__testmultiplegenomes.RAST.CDS.4431 | -
N Acetyl D glucosamine 6 phosphate amidohydrolase | H2O + N-Acetyl-D-glucosamine 6-phosphate <=> Acetate + D-Glucosamine 6-phosphate | cytosol | 3.5.1.25 | Paraburkholderia_fungorum_MAG_05__testmultiplegenomes.RAST.CDS.8268 | -
D glucosamine 6 phosphate aminohydrolase ketol isomerizing | H2O + D-Glucosamine 6-phosphate => Ammonium + D-Fructose 6-phosphate | cytosol | 3.5.99.6 | Paraburkholderia_fungorum_MAG_05__testmultiplegenomes.RAST.CDS.8267 | -
D Glucosamine 1 phosphate 1 6 phosphomutase | D-Glucosamine 1-phosphate <=> D-Glucosamine 6-phosphate | cytosol | 5.4.2.10 | Paraburkholderia_fungorum_MAG_05__testmultiplegenomes.RAST.CDS.4470 | -
UDP N acetylmuramate NADP plus oxidoreductase | Nicotinamide adenine dinucleotide phosphate + UDP-N-acetylmuramate <=> H+ + Nicotinamide adenine dinucleotide phosphate - reduced + UDP-N-acetyl-3-O-(1-carboxyvinyl)-D-glucosamine | cytosol | 1.1.1.158, 1.3.1.98 | Paraburkholderia_fungorum_MAG_05__testmultiplegenomes.RAST.CDS.5071 | -
Acetyl CoA D glucosamine 1 phosphate N acetyltransferase | Acetyl-CoA + D-Glucosamine 1-phosphate => H+ + Coenzyme A + N-Acetyl-D-glucosamine 1-phosphate | cytosol | 2.3.1.157 | Paraburkholderia_fungorum_MAG_05__testmultiplegenomes.RAST.CDS.7113 and Paraburkholderia_fungorum_MAG_05__testmultiplegenomes.RAST.CDS.7113 | -
UTP N acetyl alpha D glucosamine 1 phosphate uridylyltransferase | UTP + N-Acetyl-D-glucosamine 1-phosphate => Diphosphate + UDP-N-acetyl-D-glucosamine | cytosol | 2.7.7.23 | Paraburkholderia_fungorum_MAG_05__testmultiplegenomes.RAST.CDS.7113 and Paraburkholderia_fungorum_MAG_05__testmultiplegenomes.RAST.CDS.7113 | -
UDP N acetyl D glucosamine 2 epimerase | H2O + UDP-N-acetyl-D-glucosamine => UDP + N-Acetyl-D-mannosamine | cytosol | 3.2.1.183, 5.1.3.14 | Paraburkholderia_fungorum_MAG_05__testmultiplegenomes.RAST.CDS.5921 or Paraburkholderia_fungorum_MAG_05__testmultiplegenomes.RAST.CDS.3713 | -
UDP N acetyl D glucosamine 2 epimerase | UDP-N-acetyl-D-glucosamine <=> UDP-N-acetyl-D-mannosamine | cytosol | 5.1.3.14 | Paraburkholderia_fungorum_MAG_05__testmultiplegenomes.RAST.CDS.3713 or Paraburkholderia_fungorum_MAG_05__testmultiplegenomes.RAST.CDS.5921 | -
UDP N acetyl D mannosamine NAD plus 1 oxidoreductase | H2O + 2 Nicotinamide adenine dinucleotide + UDP-N-acetyl-D-mannosamine <=> 3 H+ + 2 Nicotinamide adenine dinucleotide - reduced + UDP-N-acetyl-D-mannosaminouronate | cytosol | 1.1.1.-, 1.1.1.336 | Paraburkholderia_fungorum_MAG_05__testmultiplegenomes.RAST.CDS.3714 | -
Phosphoenolpyruvate UDP N acetyl D glucosamine 1 carboxyvinyl transferase | Phosphoenolpyruvate + UDP-N-acetyl-D-glucosamine => Phosphate + UDP-N-acetyl-3-O-(1-carboxyvinyl)-D-glucosamine | cytosol | 2.5.1.7 | Paraburkholderia_fungorum_MAG_05__testmultiplegenomes.RAST.CDS.1978 or Paraburkholderia_fungorum_MAG_05__testmultiplegenomes.RAST.CDS.993 | -
R07658 | Nicotinamide adenine dinucleotide + UDP-D-glucuronate => CO2 + Nicotinamide adenine dinucleotide - reduced + udp4kp | cytosol | 1.1.1.305 | Paraburkholderia_fungorum_MAG_05__testmultiplegenomes.RAST.CDS.469 | -
R07659 | L-Glutamate + udp4kp <=> 2-Oxoglutarate + udpadolarab | cytosol | 2.6.1.87, 2.6.1.92 | Paraburkholderia_fungorum_MAG_05__testmultiplegenomes.RAST.CDS.466 | -
R07660 | 10-Formyltetrahydrofolate + udpadolarab <=> H+ + 5,6,7,8-Tetrahydrofolate + u5dpb | cytosol | 2.1.2.13 | Paraburkholderia_fungorum_MAG_05__testmultiplegenomes.RAST.CDS.468 | -